KEGG_CHROMOSOME_TRANSMISSION_FIDELITY_PROTEIN_1
Populus trichocarpa, PlantGSEA

chromosome transmission fidelity protein 1

Genes (1):
Potri.001G182600
